Vitamin B6 metabolism - Legionella hackeliae
KEGG pathway lha00750
Organism: Legionella hackeliae (Prokaryotes > Bacteria > other Gammaproteobacteria > Legionella)
The steps and any description are KEGG's general ones. This genome's genes are matched to them by orthology.
Class: Metabolism > Metabolism of cofactors and vitamins

Pyridoxal phosphate biosynthesis, erythrose-4P => pyridoxal-P (module M00124, partly present):
(1) D-Erythrose 4-phosphate <=> 4-Phospho-D-erythronate. Reaction R01825. No gene is listed for this step.
(2) 4-Phospho-D-erythronate <=> 2-Oxo-3-hydroxy-4-phosphobutanoate. 4-Phospho-D-erythronate + NAD+ <=> 2-Oxo-3-hydroxy-4-phosphobutanoate + NADH + H+ (R04210, EC 1.1.1.290). Catalysed by erythronate-4-phosphate dehydrogenase: pdxB (LHA_2190).
(3) 2-Oxo-3-hydroxy-4-phosphobutanoate <=> O-Phospho-4-hydroxy-L-threonine. O-Phospho-4-hydroxy-L-threonine + 2-Oxoglutarate <=> 2-Oxo-3-hydroxy-4-phosphobutanoate + L-Glutamate (R05085, EC 2.6.1.52). Catalysed by phosphoserine aminotransferase: serC (LHA_1881), serC (LHA_2611).
(4) O-Phospho-4-hydroxy-L-threonine => 2-Amino-3-oxo-4-phosphonooxybutyrate. O-Phospho-4-hydroxy-L-threonine + NAD+ <=> 2-Amino-3-oxo-4-phosphonooxybutyrate + NADH + H+ (R05681, EC 1.1.1.262). Catalysed by 4-hydroxythreonine-4-phosphate dehydrogenase: pdxA (LHA_0316).
(5) 2-Amino-3-oxo-4-phosphonooxybutyrate => 3-Amino-2-oxopropyl phosphate. 2-Amino-3-oxo-4-phosphonooxybutyrate <=> 3-Amino-2-oxopropyl phosphate + CO2 (R07406, EC 1.1.1.262). Catalysed by 4-hydroxythreonine-4-phosphate dehydrogenase: pdxA.
(6) 3-Amino-2-oxopropyl phosphate => Pyridoxine phosphate. 3-Amino-2-oxopropyl phosphate + 1-Deoxy-D-xylulose 5-phosphate <=> Pyridoxine phosphate + Orthophosphate + 2 H2O (R05838, EC 2.6.99.2). Catalysed by pyridoxine 5-phosphate synthase: pdxJ (LHA_2144).
(7) Pyridoxine phosphate => Pyridoxal phosphate. Pyridoxine phosphate + Oxygen <=> Hydrogen peroxide + Pyridoxal phosphate (R00278, EC 1.4.3.5). Catalysed by pyridoxamine 5'-phosphate oxidase: pdxH (LHA_1049), LHA_pA0038, pdxH (LHA_2934).

Further reactions:
Pyridoxine <=> Pyridoxal. Pyridoxine + Oxygen <=> Pyridoxal + Hydrogen peroxide (R01711, EC 1.4.3.5). Catalysed by pyridoxamine 5'-phosphate oxidase: pdxH, LHA_pA0038.
Pyridoxamine phosphate => Pyridoxal phosphate. Pyridoxamine phosphate + H2O + Oxygen <=> Pyridoxal phosphate + Ammonia + Hydrogen peroxide (R00277, EC 1.4.3.5). Catalysed by pyridoxamine 5'-phosphate oxidase: pdxH, LHA_pA0038.
Pyridoxamine <=> Pyridoxal. Pyridoxamine + H2O + Oxygen <=> Pyridoxal + Ammonia + Hydrogen peroxide (R01710, EC 1.4.3.5). Catalysed by pyridoxamine 5'-phosphate oxidase: pdxH, LHA_pA0038.
